One subsystem of EMBL GEMs Halomonas subglaciescola ACAM 12, a genome-scale metabolic model of Halomonas subglaciescola ACAM 12: 9 reactions and 1 gene.
The model file names no subsystems; reactions are grouped by the subsystem or pathway that their identifiers have in BiGG, VMH, KEGG or MetaCyc, so a group may be only a fragment of its pathway.

- 3 H+ + (S)-Methylmalonyl-CoA + 2 NADPH + Arachidic acid => CO2 + CoA + H2O + 2 NADP+ + Methyl behenic acid in the cytosol. FASm220, encoded by WP_079551627.1.
- 3 H+ + (S)-Methylmalonyl-CoA + 2 NADPH + Methyl behenic acid => CO2 + CoA + H2O + 2 NADP+ + Dimethyl lignoceric acid in the cytosol. FASm240, encoded by WP_079551627.1.
- 3 H+ + (S)-Methylmalonyl-CoA + 2 NADPH + Dimethyl lignoceric acid => CO2 + CoA + H2O + 2 NADP+ + Tri-methyl hexacosanoate in the cytosol. FASm260, encoded by WP_079551627.1.
- 3 H+ + (S)-Methylmalonyl-CoA + 2 NADPH + Tri-methyl hexacosanoate => CO2 + CoA + H2O + 2 NADP+ + Tetra-methyl octacosanoate in the cytosol. FASm280, encoded by WP_079551627.1.
- 2 H+ + 2 Tetra-methyl octacosanoate + Phthiocerol A => 2 H2O + Phthiocerol dimycocerosate A (Mtb) in the cytosol. PDIMAS, no gene assigned.
- 14 H+ + 2 Malonyl-CoA + 2 (S)-Methylmalonyl-CoA + 10 NADPH + Eicosanoyl-ACP (n-C20:0) => 2 CO2 + 4 CoA + 5 H2O + 10 NADP+ + Phthiocerol precursor bound ACP in the cytosol. PREPTHS, no gene assigned.
- H2O + Phthiocerol precursor bound ACP => Acyl carrier protein + H+ + Phthiocerol precursor in the cytosol. PREPHACPH, no gene assigned.
- H+ + Phthiocerol precursor => CO2 + Phthiodolone in the cytosol. PHTHDLS, no gene assigned.
- S-Adenosyl-L-methionine + NADPH + Phthiodolone => S-Adenosyl-L-homocysteine + NADP+ + Phthiocerol A in the cytosol. PHTHS, no gene assigned.

Subsystem: Membrane Metabolism